A KEGG organism pathway
Organism: Pontibacter sp. SGAir0037 (Prokaryotes > Bacteria > Bacteroidota > Pontibacter)
Projected from a reference pathway through KEGG orthologs, so not all of it need apply to this organism.
Only part of this genome's gene assignments is listed here.

## Reactions
  L-Glutamate <=> Ammonia + 2-Oxoglutarate. L-Glutamate + NAD+ + H2O <=> 2-Oxoglutarate + Ammonia + NADH + H+ (R00243, EC 1.4.1.3). Catalysed by glutamate dehydrogenase (NAD(P)+): C1N53_18210.
  L-Glutamate <=> Ammonia + 2-Oxoglutarate. L-Glutamate + NADP+ + H2O <=> 2-Oxoglutarate + Ammonia + NADPH + H+ (R00248, EC 1.4.1.13, 1.4.1.3). Catalysed by glutamate dehydrogenase (NAD(P)+): C1N53_18210; glutamate synthase (NADPH) small chain: gltD (C1N53_13190).
  L-Glutamine + 2-Oxoglutarate => L-Glutamate. 2 L-Glutamate + NADP+ <=> L-Glutamine + 2-Oxoglutarate + NADPH + H+ (R00114, EC 1.4.1.13). Catalysed by glutamate synthase (NADPH) small chain: gltD.
  2-Oxoglutaramate => 2-Oxoglutarate. 2-Oxoglutaramate + H2O <=> 2-Oxoglutarate + Ammonia (R00269, EC 3.5.1.3). Catalysed by omega-amidase: C1N53_16260.
  L-Glutamine => D-Glucosamine 6-phosphate. L-Glutamine + D-Fructose 6-phosphate <=> L-Glutamate + D-Glucosamine 6-phosphate (R00768, EC 2.6.1.16). Catalysed by glutamine---fructose-6-phosphate transaminase (isomerizing): glmS (C1N53_17945).
  (S)-1-Pyrroline-5-carboxylate <=> L-Glutamate. (S)-1-Pyrroline-5-carboxylate + NAD+ + 2 H2O <=> L-Glutamate + NADH + H+ (R00707, EC 1.2.1.88). Catalysed by 1-pyrroline-5-carboxylate dehydrogenase: pruA (C1N53_15525).
  (S)-1-Pyrroline-5-carboxylate <=> L-Glutamate. (S)-1-Pyrroline-5-carboxylate + NADP+ + 2 H2O <=> L-Glutamate + NADPH + H+ (R00708, EC 1.2.1.88). Catalysed by 1-pyrroline-5-carboxylate dehydrogenase: pruA.
  L-Alanine <=> Pyruvate. L-Alanine + 2-Oxoglutarate <=> Pyruvate + L-Glutamate (R00258, EC 2.6.1.2). Catalysed by alanine-synthesizing transaminase: C1N53_04765.
  2-Oxosuccinamate => Oxaloacetate. 2-Oxosuccinamate + H2O <=> Oxaloacetate + Ammonia (R00348, EC 3.5.1.3). Catalysed by omega-amidase: C1N53_16260.
  L-Aspartate <=> Oxaloacetate. L-Aspartate + 2-Oxoglutarate <=> Oxaloacetate + L-Glutamate (R00355, EC 2.6.1.1). Catalysed by aspartate aminotransferase: C1N53_04900, C1N53_18925.
  L-Asparagine => L-Aspartate. L-Asparagine + H2O <=> L-Aspartate + Ammonia (R00485, EC 3.5.1.1). Catalysed by L-asparaginase / beta-aspartyl-peptidase: C1N53_03170.
  L-Aspartate => Fumarate. L-Aspartate <=> Fumarate + Ammonia (R00490, EC 4.3.1.1). Catalysed by aspartate ammonia-lyase: aspA (C1N53_02830).
  L-Aspartate <=> L-Asparagine. ATP + L-Aspartate + L-Glutamine + H2O <=> AMP + Diphosphate + L-Asparagine + L-Glutamate (R00578, EC 6.3.5.4). Catalysed by asparagine synthase (glutamine-hydrolysing): asnB (C1N53_22010).
  L-Aspartate => N-(L-Arginino)succinate. ATP + L-Citrulline + L-Aspartate <=> AMP + Diphosphate + N-(L-Arginino)succinate (R01954, EC 6.3.4.5). Catalysed by argininosuccinate synthase: argG (C1N53_06235).
  N-(L-Arginino)succinate => Fumarate. N-(L-Arginino)succinate <=> Fumarate + L-Arginine (R01086, EC 4.3.2.1). Catalysed by argininosuccinate lyase: argH (C1N53_06200).

Name of this pathway: Alanine, aspartate and glutamate metabolism - Pontibacter sp. SGAir0037
KEGG pathway pont00250
Class: Metabolism > Amino acid metabolism
